# Degradation of flavonoids - Lelliottia jeotgali
KEGG pathway lef00946
Organism: Lelliottia jeotgali (Prokaryotes > Bacteria > Enterobacteria > Lelliottia)
Genes are placed on KEGG's reference pathway by orthology. The organism may not use every step.
Class: Metabolism > Biosynthesis of other secondary metabolites

## Reactions
- Daidzin => Daidzein. Daidzin + H2O <=> Daidzein + beta-D-Glucose (R13051, EC 3.2.1.21). Catalysed by beta-glucosidase: LJPFL01_2797.
- Genistin => Genistein. Genistin + H2O <=> Genistein + beta-D-Glucose (R13052, EC 3.2.1.21). Catalysed by beta-glucosidase: LJPFL01_2797.
- Isoquercitrin => Quercetin. Isoquercitrin + H2O <=> Quercetin + beta-D-Glucose (R13065, EC 3.2.1.21). Catalysed by beta-glucosidase: LJPFL01_2797.
- Naringenin 7-O-beta-D-glucoside => Naringenin. Naringenin 7-O-beta-D-glucoside + H2O <=> Naringenin + beta-D-Glucose (R13081, EC 3.2.1.21). Catalysed by beta-glucosidase: LJPFL01_2797.
